Organism: Hypholoma sublateritium FD-334 SS-4. Proteins placed by automatic annotation (unreviewed entries).

Sub-pathway: L-serine from 3-phospho-D-glycerate
Step 2 of 3: phosphoserine transaminase (EC 2.6.1.52). Genes: HYPSUDRAFT_198248 (A0A0D2P993)
  O-phospho-L-serine + 2-oxoglutarate = 3-phosphooxypyruvate + L-glutamate [RHEA:14329]
  4-(phosphooxy)-L-threonine + 2-oxoglutarate = (R)-3-hydroxy-2-oxo-4-phosphooxybutanoate + L-glutamate [RHEA:16573]

Pathway: L-serine biosynthesis (amino-acid biosynthesis) in Hypholoma sublateritium FD-334 SS-4.
